Organism: Sequoiadendron giganteum
Source: MapMan bin assignment (PLAZA 5.0)

Genes assigned to this bin (5):
SEGI_01676, SEGI_32529, SEGI_29324, SEGI_20489, SEGI_02951

MapMan bin: Cytoskeleton organisation > microtubular network > microtubule dynamics > microtubule (MT) plus-end-tracking > MT plus-end-tracking protein (EB1)
Identifier: 20.1.5.1.1
Parent bin: Cytoskeleton organisation > microtubular network > microtubule dynamics > microtubule (MT) plus-end-tracking
